# RNA biosynthesis > RNA polymerase II-dependent transcription > RNA polymerase-II assembly and nuclear import

Organism: Zea mays
Source: MapMan bin assignment (PLAZA 5.0)

RNA biosynthesis > RNA polymerase II-dependent transcription > RNA polymerase-II assembly and nuclear import > assembly factor (RPAP3) (1):
LOC100192799

RNA biosynthesis > RNA polymerase II-dependent transcription > RNA polymerase-II assembly and nuclear import > nuclear import factor (RIMA) (3):
LOC100217208 Zm00001eb289330 Zm00001eb056090

RNA biosynthesis > RNA polymerase II-dependent transcription > RNA polymerase-II assembly and nuclear import > nuclear import factor (GPN1/QQT2) (1):
- LOC100282901 (uncharacterized LOC100282901)

RNA biosynthesis > RNA polymerase II-dependent transcription > RNA polymerase-II assembly and nuclear import > nuclear import factor (GPN2/QQT1) (1):
- LOC100192734 (uncharacterized LOC100192734)

RNA biosynthesis > RNA polymerase II-dependent transcription > RNA polymerase-II assembly and nuclear import > nuclear import factor (GPN3) (1):
- LOC100191357 (ATP binding protein)

Identifier: 15.3.1
Parent bin: RNA biosynthesis > RNA polymerase II-dependent transcription
Child terms with annotated genes: RNA biosynthesis > RNA polymerase II-dependent transcription > RNA polymerase-II assembly and nuclear import > assembly factor (RPAP3) (1); RNA biosynthesis > RNA polymerase II-dependent transcription > RNA polymerase-II assembly and nuclear import > nuclear import factor (RIMA) (3); RNA biosynthesis > RNA polymerase II-dependent transcription > RNA polymerase-II assembly and nuclear import > nuclear import factor (GPN1/QQT2) (1); RNA biosynthesis > RNA polymerase II-dependent transcription > RNA polymerase-II assembly and nuclear import > nuclear import factor (GPN2/QQT1) (1); RNA biosynthesis > RNA polymerase II-dependent transcription > RNA polymerase-II assembly and nuclear import > nuclear import factor (GPN3) (1)
